One subsystem of AGORA2 Blautia luti ERR1022337, a genome-scale metabolic model of Blautia luti ERR1022337, version 2.01: 6 reactions.

reaction | equation | compartment | EC | gene rule | PMID
CODH/Acetyl-CoA synthase (Wood-Ljundahl) | CO2 + CoA + Reduced ferredoxin + Methylcorrinoid iron sulfur protein -> Acetyl-CoA + Corrinoid Iron sulfur protein + Oxidized ferredoxin + H2O + H+ | cytosol | 2.3.1.169 | - | -
Methyltetrahydrofolate:corrinoid/iron-sulfur protein methyltransferase (MeTr) | 5-Methyltetrahydrofolate + Corrinoid Iron sulfur protein <-> Methylcorrinoid iron sulfur protein + 5,6,7,8-Tetrahydrofolate | cytosol | 2.1.1.258 | - | -
Formate Dehydrogenase(Ferredoxin dependent) | CO2 + Reduced ferredoxin <-> Oxidized ferredoxin + Formate + H+ | cytosol | - | - | -
Ferredoxin NADPH linked hydrogenase | Reduced ferredoxin + H+ + NADPH <-> Oxidized ferredoxin + 2 Hydrogen + NADP+ | cytosol | - | - | -
Ferredoxin NADH linked hydrogenase | Reduced ferredoxin + H+ + NADH <-> Oxidized ferredoxin + 2 Hydrogen + NAD+ | cytosol | - | - | -
5,10-methylenetetrahydrofolate reductase (Ferredoxin) Electron bifurcating | Oxidized ferredoxin + 3 H+ + 5,10-Methylenetetrahydrofolate + 2 NADH <-> 5-Methyltetrahydrofolate + Reduced ferredoxin + 2 NAD+ | cytosol | 1.5.7.1 | - | -

Subsystem: Wood-Ljungdahl Pathway